Isobutyryl-CoA Dehydrogenase Deficiency (SMP0120588, PW121844)

Organism: Mus musculus
Category: Metabolite Pathway / Disease

Description:
Isobutyryl-CoA dehydrogenase deficiency, also called IBDD, is an extremely rare inherited inborn error of metabolism (IEM) of valine metabolism. It is an autosomal recessive disorder that is caused by a defective isobutyryl-coenzyme A dehydrogenase. Approximately 30 people have been identified with this condition, although the frequency may be much higher since it is relatively asymptomatic. Isobutyryl-coenzyme A dehydrogenase is a mitochondrial protein that belongs to the acyl-CoA dehydrogenase family of enzymes. Its main function is to catalyze the dehydrogenation of acyl-CoA derivatives in the metabolism of branched-chain amino acids, specifically valine. This enzyme is responsible for the third step in the breakdown of valine and converts isobutyryl-CoA into methylacrylyl-CoA. Defects in the IBD enzyme function lead to elevated levels of valine in blood and other biofluids (valinemia). IBDD can be identified by elevated levels of C4-acylcarnitine via newborn screening. Most people with IBDD are asymptomatic. Some individuals with IBDD have developed features such as a weakened and enlarged heart (dilated cardiomyopathy), weak muscle tone (hypotonia), and developmental delay. This condition may also result in low numbers of red blood cells (anemia) and very low levels of carnitine in the blood, which is a compound that plays a role in converting certain foods into energy. Symptoms may be worsened by long periods of fasting or infections that increase the body's demand for energy. Treatment may include the use of L-carnitine supplements, frequent meals, and a low-valine diet.

Reactions:
1. Oxoglutaric acid + (S)-beta-Aminoisobutyric acid <=> L-Glutamic acid + (S)-Methylmalonic acid semialdehyde; enzyme: 4-aminobutyrate aminotransferase, mitochondrial (Abat); in Mitochondrion
2. Water + (S)-Methylmalonic acid semialdehyde + Oxygen => Methylmalonic acid + Hydrogen peroxide; in Mitochondrion
3. Methylmalonic acid => R-Methylmalonyl-CoA; in Mitochondrion
4. R-Methylmalonyl-CoA => Succinyl-CoA; enzyme: Methylmalonyl-CoA mutase, mitochondrial; EC 5.4.99.2; in Mitochondrion
5. NAD + Water + (S)-Methylmalonic acid semialdehyde => Methylmalonic acid + NADH; enzyme: Aldehyde dehydrogenase, mitochondrial (Aldh16a1); EC 1.2.1.3; in Mitochondrion
6. NAD + Water + (S)-Methylmalonic acid semialdehyde + Coenzyme A => Propionyl-CoA + Hydrogen carbonate + NADH; enzyme: Methylmalonate-semialdehyde dehydrogenase [acylating], mitochondrial (Aldh7a1); in Mitochondrion
7. Adenosine triphosphate + Propionyl-CoA + Hydrogen carbonate => S-Methylmalonyl-CoA + Adenosine diphosphate + Phosphate; enzyme: Propionyl-CoA carboxylase beta chain, mitochondrial (Pccb), Pyruvate carboxylase, mitochondrial (Pc); EC 6.4.1.3; in Mitochondrion
8. S-Methylmalonyl-CoA => R-Methylmalonyl-CoA; EC 5.1.99.1; in Mitochondrion
9. Oxoglutaric acid + L-Isoleucine => 3-Methyl-2-oxovaleric acid + L-Glutamic acid; EC 2.6.1.42; in Cytosol
10. Oxoglutaric acid + L-Valine => α-Ketoisovaleric acid + L-Glutamic acid; EC 2.6.1.42; in Cytosol
11. Oxoglutaric acid + L-Leucine => Ketoleucine + L-Glutamic acid; EC 2.6.1.42; in Cytosol
12. 3-Hydroxyisovaleryl-CoA => Water + 3-Methylcrotonyl-CoA; enzyme: Enoyl-CoA hydratase, mitochondrial (Echs1); EC 4.2.1.17; in Mitochondrion
13. Adenosine triphosphate + 3-Methylcrotonyl-CoA + Hydrogen carbonate => 3-Methylglutaconyl-CoA + Adenosine diphosphate; enzyme: Propionyl-CoA carboxylase beta chain, mitochondrial (Pccb), Pyruvate carboxylase, mitochondrial (Pc); EC 6.4.1.4; in Cytosol
14. Water + 3-Methylglutaconyl-CoA => 3-Hydroxy-3-methylglutaryl-CoA; EC 4.2.1.18; in Mitochondrion
15. 3-Hydroxy-3-methylglutaryl-CoA => Acetyl-CoA; enzyme: Hydroxymethylglutaryl-CoA lyase, mitochondrial (Hmgcl); EC 4.1.3.4; in Mitochondrion
16. 2 Acetyl-CoA => Acetoacetyl-CoA + Coenzyme A; enzyme: Acetyl-CoA acetyltransferase, mitochondrial; EC 2.3.1.9; in Mitochondrion
17. Acetoacetyl-CoA + Water + Acetyl-CoA => Coenzyme A + 3-Hydroxy-3-methylglutaryl-CoA; enzyme: Hydroxymethylglutaryl-CoA synthase, mitochondrial (Hmgcs2); EC 2.3.3.10; in Mitochondrion
18. 3-Hydroxy-3-methylglutaryl-CoA => Acetoacetic acid; enzyme: Hydroxymethylglutaryl-CoA lyase, mitochondrial (Hmgcl); EC 4.1.3.4; in Mitochondrial Matrix
19. Succinyl-CoA + Acetoacetic acid => Acetoacetyl-CoA + Succinic acid; enzyme: Succinyl-CoA:3-ketoacid coenzyme A transferase 2B, mitochondrial (Oxct2b); EC 2.8.3.5; in Mitochondrion
20. Ketoleucine + Thiamine pyrophosphate => Carbon dioxide + 3-Methyl-1-hydroxybutyl-ThPP; enzyme: 2-oxoisovalerate dehydrogenase (Pdha2, Pdhb); EC 1.2.4.4; in Mitochondrion
21. 3-Methyl-1-hydroxybutyl-ThPP + Lipoamide => S-(3-Methylbutanoyl)-dihydrolipoamide-E; enzyme: Pyruvate dehydrogenase E1 component subunit beta, mitochondrial (Pdhb), Pyruvate dehydrogenase E1 component subunit alpha, testis-specific form, mitochondrial (Pdha2); EC 1.2.4.4; in Mitochondrial Matrix
22. S-(3-Methylbutanoyl)-dihydrolipoamide-E + Coenzyme A => Isovaleryl-CoA + Dihydrolipoamide; enzyme: Dihydrolipoyllysine-residue succinyltransferase component of 2-oxoglutarate dehydrogenase complex, mitochondrial (Dlst); EC 2.3.1.168; in Mitochondrion
23. electron-transfer flavoprotein + Isovaleryl-CoA => Reduced electron-transfer flavoprotein + 3-Methylcrotonyl-CoA; EC 1.3.8.4; in Mitochondrion
24. electron-transfer flavoprotein + Isovaleryl-CoA <=> Reduced electron-transfer flavoprotein + 3-Methylcrotonyl-CoA; enzyme: Medium-chain specific acyl-CoA dehydrogenase, mitochondrial (Acadm); EC 1.3.8.7; in Mitochondrion
25. Dihydrolipoamide [Mitochondrion] + NAD [Mitochondrion] => Lipoamide [Mitochondrion] + NADH [Mitochondrial Matrix] + Hydrogen Ion [Mitochondrion]; enzyme: Dihydrolipoyl dehydrogenase E3 (Txnrd2) in Mitochondrial Matrix; EC 1.8.1.4
26. Lipoamide => S-(2-Methylpropionyl)-dihydrolipoamide-E; enzyme: Pyruvate dehydrogenase E1 component subunit beta, mitochondrial (Pdhb), Pyruvate dehydrogenase E1 component subunit alpha, testis-specific form, mitochondrial (Pdha2); EC 1.2.4.4; in Mitochondrial Matrix
27. Coenzyme A + S-(2-Methylpropionyl)-dihydrolipoamide-E => Isobutyryl-CoA + Dihydrolipoamide; enzyme: Dihydrolipoyllysine-residue succinyltransferase component of 2-oxoglutarate dehydrogenase complex, mitochondrial (Dlst); EC 2.3.1.168; in Mitochondrion
28. Isobutyryl-CoA + electron-transfer flavoprotein => Reduced electron-transfer flavoprotein + Methacrylyl-CoA; enzyme: Short-chain specific acyl-CoA dehydrogenase, mitochondrial (Acads), Short/branched chain specific acyl-CoA dehydrogenase, mitochondrial (Acadsb); EC 1.3.8.1; in Mitochondrion
29. Water + Methacrylyl-CoA => (S)-3-Hydroxyisobutyryl-CoA; enzyme: Enoyl-CoA hydratase, mitochondrial (Echs1); EC 4.2.1.17; in Mitochondrion
30. Water + (S)-3-Hydroxyisobutyryl-CoA => Coenzyme A + (S)-3-Hydroxyisobutyric acid; EC 3.1.2.4; in Mitochondrion
31. NAD + (S)-3-Hydroxyisobutyric acid => (S)-Methylmalonic acid semialdehyde + Hydrogen Ion + NADH; enzyme: Enoyl-CoA hydratase, mitochondrial (Echs1); EC 1.1.1.31; in Mitochondrion
32. Isobutyryl-CoA + electron-transfer flavoprotein <=> Reduced electron-transfer flavoprotein + Methacrylyl-CoA; enzyme: Medium-chain specific acyl-CoA dehydrogenase, mitochondrial (Acadm); EC 1.3.8.7; in Mitochondrion
33. Lipoamide + 2-Methyl-1-hydroxypropyl-ThPP => Thiamine pyrophosphate + S-(2-Methylbutanoyl)-dihydrolipoamide; enzyme: Pyruvate dehydrogenase E1 component subunit beta, mitochondrial (Pdhb), Pyruvate dehydrogenase E1 component subunit alpha, testis-specific form, mitochondrial (Pdha2); EC 1.2.4.4; in Cytosol
34. α-Ketoisovaleric acid + Thiamine pyrophosphate => Carbon dioxide + 2-Methyl-1-hydroxypropyl-ThPP; enzyme: 2-oxoisovalerate dehydrogenase (Pdhb, Pdha2); EC 1.2.4.4; in Cytosol
35. 3-Methyl-1-hydroxybutyl-ThPP + 2-Methyl-1-hydroxypropyl-ThPP => Thiamine pyrophosphate; enzyme: Pyruvate dehydrogenase E1 component subunit beta, mitochondrial (Pdhb), Pyruvate dehydrogenase E1 component subunit alpha, testis-specific form, mitochondrial (Pdha2); EC 1.2.4.4; in Mitochondrial Matrix
36. 3-Methyl-2-oxovaleric acid + Thiamine pyrophosphate => Carbon dioxide + 2-Methyl-1-hydroxypropyl-ThPP; enzyme: 2-oxoisovalerate dehydrogenase (Pdha2, Pdhb); EC 1.2.4.4; in Mitochondrion
37. 2-Methyl-1-hydroxypropyl-ThPP => S-(2-Methylpropionyl)-dihydrolipoamide-E; enzyme: Pyruvate dehydrogenase E1 component subunit beta, mitochondrial (Pdhb), Pyruvate dehydrogenase E1 component subunit alpha, testis-specific form, mitochondrial (Pdha2); EC 1.2.4.4; in Mitochondrial Matrix
38. Coenzyme A + S-(2-Methylbutanoyl)-dihydrolipoamide => 2-Methylbutyryl-CoA + Dihydrolipoamide; enzyme: Dihydrolipoyllysine-residue succinyltransferase component of 2-oxoglutarate dehydrogenase complex, mitochondrial (Dlst); EC 2.3.1.168; in Mitochondrion
39. 2-Methylbutyryl-CoA + electron-transfer flavoprotein <=> Tiglyl-CoA + Reduced electron-transfer flavoprotein; enzyme: Medium-chain specific acyl-CoA dehydrogenase, mitochondrial (Acadm); EC 1.3.8.7; in Mitochondrion
40. Water + Tiglyl-CoA => 2-Methyl-3-hydroxybutyryl-CoA; enzyme: Enoyl-CoA hydratase, mitochondrial (Echs1); EC 4.2.1.17; in Mitochondrion
41. NAD + 2-Methyl-3-hydroxybutyryl-CoA <=> 2-Methylacetoacetyl-CoA + NADH; enzyme: 3-hydroxyacyl-CoA dehydrogenase type-2 (Hsd17b10); in Mitochondrion
42. Coenzyme A + 2-Methylacetoacetyl-CoA => Propionyl-CoA + Acetyl-CoA; enzyme: 3-ketoacyl-CoA thiolase, mitochondrial (Acaa2); EC 2.3.1.16; in Mitochondrion
43. 2-Methylbutyryl-CoA + electron-transfer flavoprotein => Tiglyl-CoA + Reduced electron-transfer flavoprotein; enzyme: Short/branched chain specific acyl-CoA dehydrogenase, mitochondrial (Acadsb), Short-chain specific acyl-CoA dehydrogenase, mitochondrial (Acads); EC 1.3.8.1; in Mitochondrion

Linked pathways:
Pyrimidine Metabolism (SMP0000046) via (S)-beta-Aminoisobutyric acid; Citric Acid Cycle (SMP0000057) via Acetyl-CoA, Succinyl-CoA; Propanoate Metabolism (SMP0000016) via Propionyl-CoA

Proteins:
Pyruvate carboxylase, mitochondrial (Pc, Q05920); Pyruvate dehydrogenase E1 component subunit beta, mitochondrial (Pdhb, Q9D051); Pyruvate dehydrogenase E1 component subunit alpha, testis-specific form, mitochondrial (Pdha2, P35487); Propionyl-CoA carboxylase beta chain, mitochondrial (Pccb, Q99MN9); Dihydrolipoyllysine-residue succinyltransferase component of 2-oxoglutarate dehydrogenase complex, mitochondrial (Dlst, Q9D2G2); Thioredoxin reductase 2, mitochondrial (Txnrd2, Q9JLT4); 3-hydroxyacyl-CoA dehydrogenase type-2 (Hsd17b10, O08756); 3-ketoacyl-CoA thiolase, mitochondrial (Acaa2, Q8BWT1); 4-aminobutyrate aminotransferase, mitochondrial (Abat, P61922); Enoyl-CoA hydratase, mitochondrial (Echs1, Q8BH95); Short-chain specific acyl-CoA dehydrogenase, mitochondrial (Acads, Q07417); Short/branched chain specific acyl-CoA dehydrogenase, mitochondrial (Acadsb, Q9DBL1); Medium-chain specific acyl-CoA dehydrogenase, mitochondrial (Acadm, P45952); Hydroxymethylglutaryl-CoA synthase, mitochondrial (Hmgcs2, P54869); Hydroxymethylglutaryl-CoA lyase, mitochondrial (Hmgcl, P38060); Alpha-aminoadipic semialdehyde dehydrogenase (Aldh7a1, Q9DBF1); Aldehyde dehydrogenase family 16 member A1 (Aldh16a1, Q571I9); Succinyl-CoA:3-ketoacid coenzyme A transferase 2B, mitochondrial (Oxct2b, Q9ESL0)

Metabolites:
(S)-3-Hydroxyisobutyric acid; (S)-3-Hydroxyisobutyryl-CoA; (S)-Methylmalonic acid semialdehyde; (S)-beta-Aminoisobutyric acid; 2-Methyl-1-hydroxypropyl-ThPP; 2-Methyl-3-hydroxybutyryl-CoA; 2-Methylacetoacetyl-CoA; 2-Methylbutyryl-CoA; 3-Hydroxy-3-methylglutaryl-CoA; 3-Hydroxyisovaleryl-CoA; 3-Methyl-1-hydroxybutyl-ThPP; 3-Methyl-2-oxovaleric acid; 3-Methylcrotonyl-CoA; 3-Methylglutaconyl-CoA; Acetoacetic acid; Acetoacetyl-CoA; Acetyl-CoA; Adenosine diphosphate; Adenosine triphosphate; Carbon dioxide; Coenzyme A; Dihydrolipoamide; Hydrogen Ion; Hydrogen carbonate; Hydrogen peroxide; Isobutyryl-CoA; Isovaleryl-CoA; Ketoleucine; L-Glutamic acid; L-Isoleucine; L-Leucine; L-Valine; Lipoamide; Methacrylyl-CoA; Methylmalonic acid; NAD; NADH; Oxoglutaric acid; Oxygen; Phosphate; Propionyl-CoA; R-Methylmalonyl-CoA; Reduced electron-transfer flavoprotein; S-(2-Methylbutanoyl)-dihydrolipoamide; S-(2-Methylpropionyl)-dihydrolipoamide-E; S-(3-Methylbutanoyl)-dihydrolipoamide-E; S-Methylmalonyl-CoA; Succinic acid; Succinyl-CoA; Thiamine pyrophosphate; Tiglyl-CoA; Water; electron-transfer flavoprotein; α-Ketoisovaleric acid

References:
PMID 12359132, PMID 16141072, PMID 15489334, PMID 18034455, PMID 1581363, PMID 9268726, PMID 2185014